Organism: Homo sapiens
Category: Metabolite Pathway / Metabolic

Description
8-Oxononanoylcarnitine is an acylcarnitine. The general role of acylcarnitines is to transport acyl-groups, organic acids and fatty acids, from the cytoplasm into the mitochondria so that they can be broken down to produce energy. As part of this process, 8-oxononanoic acid is first transported into the cell via the long-chain fatty acid transport protein 1 (FATP1). Once inside the cell it undergoes a reaction to form an acyl-CoA derivative called 8-oxononanoyl-CoA. This reaction is facilitated by the long-chain fatty-acid CoA ligase 1 protein, which adds a CoA moiety to appropriate acyl groups. Many acyl-CoA groups will then further react with other zwitterionic compounds such as carnitine (to form acylcarnitines) and amino acids (to form acyl amides). The carnitine needed to form acylcarnitines inside the cell is transported into the cell by the organic cation/carnitine transporter 2. In forming an acylcarnitine derivative, 8-oxononanoyl-CoA reacts with L-carnitine to form 8-oxononanoylcarnitine. This reaction is catalyzed by carnitine O-palmitoyltransferase. This enzyme resides in the mitochondrial outer membrane. While this reaction takes place, the 8-oxononanoylcarnitine is moved into the mitochondrial intermembrane space. Following the reaction, the newly synthesized acylcarnitine is transported into the mitochondrial matrix by a mitochondrial carnitine/acylcarnitine carrier protein found in the mitochondrial inner membrane. Once in the matrix, 8-oxononanoylcarnitine can react with the carnitine O-palmitoyltransferase 2 enzyme found in the mitochondrial inner membrane to once again form 8-oxononanoyl-CoA and L-carnitine. 8-Oxononanoyl-CoA then enters into the mitochondrial beta-oxidation pathway to form aceytl-CoA. Acetyl-CoA can go on to enter the TCA cycle, or it can react with L-carnitine to form L-acetylcarnitine in a reaction catalyzed by Carnitine O-acetyltransferase. This reaction can occur in both directions, and L-acetylcarnitine and CoA can react to form acetyl-CoA and L-carnitine in certain circumstances. Finally, acetyl-CoA in the cytosol can be catalyzed by acetyl-CoA carboxylase 1 to form malonyl-CoA, which inhibits the action of carnitine O-palmitoyltransferase 1, thereby preventing 8-oxononanoylcarnitine from forming and thereby preventing it from being transported into the mitochondria.

Proteins
Carnitine O-palmitoyltransferase 1, liver isoform (CPT1A, P50416); Long-chain fatty acid transport protein 1 (SLC27A1, Q6PCB7); Mitochondrial carnitine/acylcarnitine carrier protein (SLC25A20, O43772); Long-chain-fatty-acid--CoA ligase 1 (ACSL1, P33121); Acetyl-CoA carboxylase 1 (ACACA, Q13085); Malonyl-CoA decarboxylase, mitochondrial (MLYCD, O95822); Carnitine O-palmitoyltransferase 2, mitochondrial (CPT2, P23786); Carnitine O-acetyltransferase (CRAT, P43155); Transporter

Genes in the diagram
SLC22A5

Compounds and other labels in the diagram
Acetyl-CoA; Adenosine monophosphate; Adenosine triphosphate; Biotin; Carbon dioxide; Coenzyme A; Fatty Acids; L-Acetylcarnitine; L-Carnitine; Magnesium; Malonyl-CoA; Manganese; Pyrophosphate

Reactions among these elements
1. Malonyl-CoA => Acetyl-CoA + Carbon dioxide; enzyme: Malonyl-CoA decarboxylase, mitochondrial (MLYCD)
2. Acetyl-CoA + L-Carnitine <=> L-Acetylcarnitine + Coenzyme A; enzyme: Carnitine O-acetyltransferase (CRAT)
3. L-Acetylcarnitine + L-Carnitine => Acetyl-CoA + Coenzyme A; enzyme: Carnitine O-acetyltransferase (CRAT)
4. Acetyl-CoA => Malonyl-CoA; enzyme: Acetyl-CoA carboxylase 1 (ACACA)

References
PMID 1607358, PMID 8584017, PMID 14702039, PMID 12189492, PMID 7892212

Pathway: Acylcarnitine 8-Oxononanoylcarnitine (SMP0123456, PW124912)